Anaplerotic Reactions in Sedimentitalea nanhaiensis DSM 24252
Subsystem of EMBL GEMs Sedimentitalea nanhaiensis DSM 24252, a genome-scale metabolic model of Sedimentitalea nanhaiensis DSM 24252. It holds 6 reactions and 8 genes.
The model file names no subsystems; reactions are grouped by the subsystem or pathway that their identifiers have in BiGG, VMH, KEGG or MetaCyc, so a group may be only a fragment of its pathway.

1. Malate synthase, EC 2.3.3.9
   Acetyl-CoA + Glyoxylate + H2O → CoA + H+ + L-Malate  (cytosol)
   Genes: WP_027263747.1

2. Malic enzyme (NADP), EC 1.1.1.40
   L-Malate + NADP+ → CO2 + NADPH + Pyruvate  (cytosol)
   Genes: WP_027261800.1 or WP_027262605.1

3. Inorganic diphosphatase, EC 3.6.1.1
   H2O + Diphosphate → H+ + 2 Phosphate  (cytosol)
   Genes: WP_027260578.1 or WP_027261203.1 or WP_027261912.1

4. Inorganic triphosphatase, EC 3.6.1.25
   H2O + Inorganic triphosphate → H+ + Phosphate + Diphosphate  (cytosol)
   Genes: WP_027260578.1 or WP_027261203.1

5. Phosphoenolpyruvate carboxylase, EC 4.1.1.31
   CO2 + H2O + Phosphoenolpyruvate → H+ + Oxaloacetate + Phosphate  (cytosol)
   Genes: WP_027263909.1

6. Phosphoenolpyruvate carboxykinase, EC 4.1.1.49
   ATP + Oxaloacetate → ADP + CO2 + Phosphoenolpyruvate  (cytosol)
   Genes: WP_027261846.1

Genes: WP_027263747.1, WP_027261800.1, WP_027262605.1, WP_027260578.1, WP_027261203.1, WP_027261912.1, WP_027263909.1, WP_027261846.1